One subsystem of Gut microbiome atlas model msp_0069, a genome-scale metabolic model of Bacteroides vulgatus (metagenomic species pangenome msp_0069): 14 reactions.
The model file names no subsystems; reactions are grouped by the subsystem or pathway that their identifiers have in BiGG, VMH, KEGG or MetaCyc, so a group may be only a fragment of its pathway.

1. rxn00735, EC 1.1.1.85
   NADH + CO2 + 2-Oxobutyrate <=> NAD + D-erythro-3-Methylmalate  (cytosol)

2. rxn02751
   H2O + Citraconate <=> D-erythro-3-Methylmalate  (cytosol)

3. L-Valine:pyruvate aminotransferase, EC 2.6.1.66
   Pyruvate + L-Valine <=> L-Alanine + 3-Methyl-2-oxobutanoate  (cytosol)

4. 3-Carboxy-3-hydroxy-4-methylpentanoate 3-methyl-2-oxobutanoate-lyase, EC 2.3.3.13, 4.1.3.12
   H2O + Acetyl-CoA + 3-Methyl-2-oxobutanoate => CoA + H+ + 2-Isopropylmalate  (cytosol)

5. 2-Isopropylmalate hydro-lyase, EC 4.2.1.33
   2-Isopropylmalate <=> H2O + 2-Isopropylmaleate  (cytosol)

6. 3-Isopropylmalate hydro-lyase, EC 4.2.1.33
   3-Isopropylmalate <=> H2O + 2-Isopropylmaleate  (cytosol)

7. 3-Isopropylmalate:NAD+ oxidoreductase, EC 1.1.1.85
   NAD + 3-Isopropylmalate <=> NADH + H+ + 2-isopropyl-3-oxosuccinate  (cytosol)

8. (R)-2,3-Dihydroxy-3-methylbutanoate:NADP+ oxidoreductase, EC 1.1.1.86
   NADPH + H+ + 2-Oxo-3-hydroxyisovalerate => NADP + 2,3-Dihydroxy-isovalerate  (cytosol)

9. rxn05109, EC 2.3.3.-, 2.3.1.182
   H2O + Pyruvate + Acetyl-CoA => CoA + H+ + D-Citramalate  (cytosol)

10. (R)-2-Methylmalate hydro-lyase, EC 4.2.1.35
   D-Citramalate <=> H2O + Citraconate  (cytosol)

11. 2-aceto-2-hydroxybutanoate synthase, EC 4.1.3.18
   Pyruvate + H+ + 2-Oxobutyrate => CO2 + 2-Aceto-2-hydroxybutanoate  (cytosol)

12. (S)-2-Aceto-2-hydroxybutanoate:NADP+ oxidoreductase (isomerizing), EC 1.1.1.86, 5.4.99.3
   2-Aceto-2-hydroxybutanoate <=> (R)-3-Hydroxy-3-methyl-2-oxopentanoate  (cytosol)

13. (R)-2,3-Dihydroxy-3-methylpentanoate:NADP+ oxidoreductase, EC 1.1.1.86
   NADPH + H+ + (R)-3-Hydroxy-3-methyl-2-oxopentanoate => NADP + 2,3-Dihydroxy-3-methylvalerate  (cytosol)

14. (R)-2,3-Dihydroxy-3-methylpentanoate hydro-lyase, EC 4.2.1.9
   2,3-Dihydroxy-3-methylvalerate => H2O + 3MOP  (cytosol)

Subsystem: Valine, leucine and isoleucine biosynthesis